STK39: predicted functional interactions
Reactome functional interaction network. Organism: Homo sapiens.

STK39 has a predicted functional interaction (classifier score) with MAPK14 (0.93), MAPK7 (0.92), OXSR1 (0.96), SLC12A2 (0.92), SLC12A6 (0.91), WNK3 (0.92), WNK4 (0.92).